1982626.4 (emmamglass/ProbioticsAndWomensHealth): Glutathione metabolism
Organism: Faecalibacillus intestinalis
5 reactions and 4 genes.
The model file names no subsystems; reactions are grouped by the subsystem or pathway that their identifiers have in BiGG, VMH, KEGG or MetaCyc, so a group may be only a fragment of its pathway.
Gene identifiers with a prefix, such as erm:EYR00_03315, appear to be sequence matches in KEGG and can belong to other species.

- R-S-Cysteinylglycine + H2O <=> Glycine + R-S-Alanine in the cytosol. Cytosol Aminopeptidase (EC 3.4.11.1, 3.4.11.2, 3.4.11.23), encoded by erm:EYR00_03315 or cvi:CV_2694.
- Cys-Gly + H2O <=> L-Cysteine + Glycine in the cytosol. L-cysteinylglycine dipeptidase (EC 3.4.11.1, 3.4.11.2, 3.4.11.23), encoded by erm:EYR00_03315 or cvi:CV_2694.
- Cadaverine + S-Adenosylmethioninamine <=> Aminopropylcadaverine + H+ + 5-Methylthioadenosine in the cytosol. S-adenosylmethioninamine:cadaverine 3-aminopropyltransferase (EC 2.5.1.16), encoded by olo:ADJ70_11755.
- gamma-Glutamylcysteine => 5-Oxoproline + L-Cysteine in the cytosol. (5-L-Glutamyl)-L-amino-acid 5-glutamyltransferase (cyclizing) (EC 2.3.2.4), encoded by cct:CC1_08810.
- (5-L-Glutamyl)-L-amino acid <=> L-Amino acid + 5-Oxoproline in the cytosol. (5-L-Glutamyl)-L-amino-acid 5-glutamyltransferase (cyclizing) (EC 2.3.2.4), encoded by cct:CC1_08810.

Genes: erm:EYR00_03315, cvi:CV_2694, olo:ADJ70_11755, cct:CC1_08810